Fatty acid activation in Algoriella xinjiangensis XJ109
Subsystem of EMBL GEMs Algoriella xinjiangensis XJ109, a genome-scale metabolic model of Algoriella xinjiangensis XJ109. It holds 3 reactions and 4 genes.
The model file names no subsystems; reactions are grouped by the subsystem or pathway that their identifiers have in BiGG, VMH, KEGG or MetaCyc, so a group may be only a fragment of its pathway.

reaction | equation | compartment | EC | gene rule | PMID
Fatty acid  CoA ligase  hexadecanoate | ATP + Coenzyme A + Hexadecanoate (n-C16:0) -> AMP + Palmitoyl-CoA (n-C16:0CoA) + Diphosphate | cytosol | 6.2.1.3 | WP_092905426.1 or WP_092905428.1 or WP_092908068.1 or WP_092908632.1 | -
Fatty acid  CoA ligase  hexadecenoate | ATP + Coenzyme A + Hexadecenoate (n-C16:1) -> AMP + Hexadecenoyl-CoA (n-C16:1CoA) + Diphosphate | cytosol | - | WP_092908068.1 | -
Fatty acid  CoA ligase  octadecenoate | ATP + Coenzyme A + Octadecenoate (n-C18:1) -> AMP + Octadecenoyl-CoA (n-C18:1CoA) + Diphosphate | cytosol | - | WP_092908068.1 | -

Genes: WP_092905426.1, WP_092905428.1, WP_092908068.1, WP_092908632.1